Solute transport > carrier-mediated transport > VIT family > metal cation transporter (VIT)
Physcomitrium patens, MapMan bin assignment (MapMan store resource 542)

Identifier: 24.2.12.1
Parent bin: Solute transport > carrier-mediated transport > VIT family

Genes assigned to this bin (5):
- pp3c2_34540v3.1
- pp3c25_40v3.1
- pp3c20_1770v3.1
- pp3c11_26180v3.1
- pp3c16_7270v3.1
